Isopentenyl diphosphate biosynthesis via DXP pathway in Alteromonas marina

Class: Isoprenoid biosynthesis. Proteins placed by automatic annotation (unreviewed entries).

Sub-pathway: isopentenyl diphosphate from 1-deoxy-D-xylulose 5-phosphate
Step 1 of 6: 1-deoxy-D-xylulose-5-phosphate reductoisomerase (EC 1.1.1.267). Genes: dxr (RJ41_16885, A0A0B3XYB8)
  2-C-methyl-D-erythritol 4-phosphate + NADP(+) = 1-deoxy-D-xylulose 5-phosphate + NADPH + H(+) [RHEA:13717]
Step 2 of 6: 2-C-methyl-D-erythritol 4-phosphate cytidylyltransferase (EC 2.7.7.60). Genes: ispD (RJ41_04420, A0A0B3ZB68)
  2-C-methyl-D-erythritol 4-phosphate + CTP + H(+) = 4-CDP-2-C-methyl-D-erythritol + diphosphate [RHEA:13429]
Step 3 of 6: 4-(cytidine 5'-diphospho)-2-C-methyl-D-erythritol kinase (EC 2.7.1.148). Genes: ispE (RJ41_00390, A0A0B3ZHA3)
  4-CDP-2-C-methyl-D-erythritol + ATP = 4-CDP-2-C-methyl-D-erythritol 2-phosphate + ADP + H(+) [RHEA:18437]
Step 4 of 6: 2-C-methyl-D-erythritol 2,4-cyclodiphosphate synthase (EC 4.6.1.12). Genes: ispF (RJ41_04425, A0A0B3Y0Y6)
  4-CDP-2-C-methyl-D-erythritol 2-phosphate = 2-C-methyl-D-erythritol 2,4-cyclic diphosphate + CMP [RHEA:23864]
Step 5 of 6: (E)-4-hydroxy-3-methylbut-2-enyl-diphosphate synthase (flavodoxin) (EC 1.17.7.3). Genes: ispG (RJ41_05720, A0A0B3Y905)
  (2E)-4-hydroxy-3-methylbut-2-enyl diphosphate + oxidized [flavodoxin] + H2O + 2 H(+) = 2-C-methyl-D-erythritol 2,4-cyclic diphosphate + reduced [flavodoxin] [RHEA:43604]
Step 6 of 6: 4-hydroxy-3-methylbut-2-enyl diphosphate reductase (EC 1.17.7.4). Genes: ispH (RJ41_03445, A0A0B3ZD22)
  dimethylallyl diphosphate + 2 oxidized [2Fe-2S]-[ferredoxin] + H2O = (2E)-4-hydroxy-3-methylbut-2-enyl diphosphate + 2 reduced [2Fe-2S]-[ferredoxin] + 2 H(+) [RHEA:24825]
  isopentenyl diphosphate + 2 oxidized [2Fe-2S]-[ferredoxin] + H2O = (2E)-4-hydroxy-3-methylbut-2-enyl diphosphate + 2 reduced [2Fe-2S]-[ferredoxin] + 2 H(+) [RHEA:24488]
